Glycerophospholipid metabolism in Billgrantia gudaonensis

Class: Membrane lipid metabolism. Proteins placed by automatic annotation (unreviewed entries).

Member: glycerol-3-phosphate dehydrogenase [NAD(P)(+)] (EC 1.1.1.94); glycerol-3-phosphate dehydrogenase (NAD(+)) (EC 1.1.1.8). Genes: gpsA (SAMN04487954_11413, A0A1G9AKB5)
  sn-glycerol 3-phosphate + NAD(+) = dihydroxyacetone phosphate + NADH + H(+) [RHEA:11092]
  sn-glycerol 3-phosphate + NADP(+) = dihydroxyacetone phosphate + NADPH + H(+) [RHEA:11096]
